Target: Slpi
Organism: Mus musculus (translated from human by orthology)
Evidence: text mining, prediction, high-throughput screens or automatic expansion of pathway diagrams; not curated as such by hand
Identifier: P97430
Protein name: Antileukoproteinase

Text-mined or predicted regulation:
- Nfe2l2 (Nuclear factor erythroid 2-related factor 2) induces transcription of Slpi [GEREDB; PMID 16324149]
- Transcription factors without a cited paper, each regulates transcription of Slpi: Cebpa, E2f1 [PAZAR, DoRothEA confidence D]; Ep300 [ENCODE-proximal]; Jun, Pou2f1, Sp1 [RegNetwork, TRED, DoRothEA confidence D]; Satb1, Zzz3 [ReMap, DoRothEA confidence D]